Organism: Pisum sativum
Source: MapMan bin assignment (PLAZA 5.0)

Genes assigned to this bin (1):
- Psat3g041280

MapMan bin: Phytohormone action > ethylene > perception and signal transduction > signal transducer (EIN2)
Identifier: 11.5.2.6
Parent bin: Phytohormone action > ethylene > perception and signal transduction
